A KEGG organism pathway
Organism: Schizosaccharomyces osmophilus (fission yeast) (Eukaryotes > Fungi > Ascomycetes > Schizosaccharomycetes)
Genes are placed on KEGG's reference pathway by orthology. The organism may not use every step.
Only part of this genome's gene assignments is listed here.

Genes:
* tif211 (SOMG_00325): translation initiation factor eIF2 alpha subunit [K03237]
* tif212 (SOMG_02846): translation initiation factor eIF2 beta subunit [K03238]
* gcn3 (SOMG_04824): translation initiation factor eIF-2B subunit alpha [K03239]
* tif225 (SOMG_03078): translation initiation factor eIF-2B subunit epsilon [K03240]
* tif223 (SOMG_02410): translation initiation factor eIF-2B subunit gamma [K03241]
* tif213 (SOMG_02208): translation initiation factor 2 subunit 3 [K03242]
* tif224 (SOMG_04747): translation initiation factor eIF-2B subunit delta [K03680]
* tif222 (SOMG_02037): translation initiation factor eIF-2B subunit beta [K03754]
* ssc1 (SOMG_00389): mitochondrial (2Fe-2S) cluster assembly chaperone Ssc1 [K04043]
* mcp60 (SOMG_03588): mitochondrial heat shock protein Hsp60/Mcp60 [K04077; EC 5.6.1.7]
* hsp90 (SOMG_04605): Hsp90 chaperone [K04079]
* dis2 (SOMG_01032): serine/threonine protein phosphatase PP1 catalytic subunit Dis2 [K06269; EC 3.1.3.16]
* pzh1 (SOMG_01980): serine/threonine protein phosphatase Pzh1 [K06269; EC 3.1.3.16]
* sds21 (SOMG_04315): serine/threonine protein phosphatase PP1 catalytic subunit Sds21 [K06269; EC 3.1.3.16]
* tor1 (SOMG_01073): TORC2 serine/threonine protein kinase Tor1 [K07203; EC 2.7.11.1]
* tor2 (SOMG_01455): TORC1 serine/threonine protein kinase Tor2 [K07203; EC 2.7.11.1]
* mip1 (SOMG_01977): TORC1 substrate adaptor [K07204]
* ggg1 (SOMG_00598): glutathione-specific gamma-glutamylcyclotransferase [K07232; EC 4.3.2.7]
* pop3 (SOMG_00851): TORC1/2 complex WD repeat protein Pop3/Wat1/Lst8 [K08266]
* atg8 (SOMG_00632): autophagy associated protein Atg8 [K08341]
* lon1 (SOMG_01542): ATP-dependent Lon protease [K08675; EC 3.4.21.53]
* bip1 (SOMG_01839): ER heat shock protein BiP [K09490; EC 5.6.1.10]
* tel2 (SOMG_03862): telomere length regulation protein [K11137]
* hri2 (SOMG_01745): eukaryotic translation initiation factor 2-alpha kinase 1 [K16194; EC 2.7.11.1]
* hri1 (SOMG_03821): eukaryotic translation initiation factor 2-alpha kinase 1 [K16194; EC 2.7.11.1]
* gcn2 (SOMG_03214): eukaryotic translation initiation factor 2-alpha kinase 4 [K16196; EC 2.7.11.1]
* tti1 (SOMG_04465): TELO2-interacting protein 1 [K20403]
* oma1 (SOMG_03256): metalloendopeptidase OMA1, mitochondrial [K23010; EC 3.4.24.-]

Name of this pathway: Integrated stress response (ISR) signaling pathway - Schizosaccharomyces osmophilus (fission yeast)
KEGG pathway som04156
Class: Cellular Processes > Cell growth and death
